Translation factors in Pelagibacterium halotolerans B2

Genome GCF_000230555.1 (Alphaproteobacteria); 10 of 21 orthologous groups present.

- TufA, Translation elongation factor EF-Tu, a GTPase (COG0050): KKY_RS08110 (WP_014130838.1, 396 aa)
- Pth, Peptidyl-tRNA hydrolase (COG0193; EC 3.1.1.29): KKY_RS10580 (WP_014131338.1, 236 aa)
- PrfA, Protein chain release factor RF1 (COG0216): KKY_RS14100 (WP_014132038.1, 358 aa)
- Efp, Translation elongation factor P (EF-P)/translation initiation factor 5A (eIF-5A) (COG0231): KKY_RS12055 (WP_014131635.1, 187 aa)
- Tsf, Translation elongation factor EF-Ts (COG0264): KKY_RS06435 (WP_014130508.1, 308 aa)
- InfC, Translation initiation factor IF-3 (COG0290): KKY_RS18050 (WP_244404092.1, 178 aa)
- FusA, Translation elongation factor EF-G, a GTPase (COG0480): KKY_RS08115 (WP_014130839.1, 696 aa)
- InfB, Translation initiation factor IF-2, a GTPase (COG0532): KKY_RS17335 (WP_014132689.1, 866 aa)
- PrfB, Protein chain release factor PrfB (COG1186): KKY_RS07265 (WP_014130668.1, 143 aa), KKY_RS07465 (WP_139305013.1, 373 aa)
- PrfC, Peptide chain release factor RF-3 (COG4108): KKY_RS16465 (WP_014132511.1, 526 aa)
Not found in this genome: SUI1 (COG0023), InfA (COG0361), SUI2 (COG1093), GCD2 (COG1184), eRF1 (COG1503), GCD7 (COG1601), TIF6 (COG1976), EFB1 (COG2092), SelB (COG3276), TEF1 (COG5256), GCD11 (COG5257)
